# Nucleotide metabolism > purines > extracellular ATP

Organism: Miscanthus sinensis
Source: MapMan bin assignment (PLAZA 5.0)

Nucleotide metabolism > purines > extracellular ATP > ATP exporter (ANT1) (1):
Misin16G215500

Nucleotide metabolism > purines > extracellular ATP > apyrase (APY) (4):
Misin01G338700 Misin02G330400 Misin07G302400 Misin13G114100

Nucleotide metabolism > purines > extracellular ATP > adenosine proton symporter (ENT3) (8):
Misin03G328400, Misin04G320400, Misin03G328500, Misin04G320500, Misin04G320300, Misin03G328800, Misin03G328600, Misin04G320000

Nucleotide metabolism > purines > extracellular ATP > nucleoside hydrolase (NSH3) (5):
Misin16G136300, Misin16G136500, Misin16G136400, Misin09G047100, Misin17G137300

Nucleotide metabolism > purines > extracellular ATP > adenine uptake transporter (AZG) (4):
Misin09G090700, Misin10G072200, Misin16G102900, Misin17G112700

Identifier: 6.1.6
Parent bin: Nucleotide metabolism > purines
Child terms with annotated genes: Nucleotide metabolism > purines > extracellular ATP > ATP exporter (ANT1) (1); Nucleotide metabolism > purines > extracellular ATP > apyrase (APY) (4); Nucleotide metabolism > purines > extracellular ATP > adenosine proton symporter (ENT3) (8); Nucleotide metabolism > purines > extracellular ATP > nucleoside hydrolase (NSH3) (5); Nucleotide metabolism > purines > extracellular ATP > adenine uptake transporter (AZG) (4)
